# Glycosylphosphatidylinositol (GPI)-anchor biosynthesis - Juglans regia (English walnut)
KEGG pathway jre00563
Organism: Juglans regia (English walnut) (Eukaryotes > Plants > Eudicots > Walnut family)
Genes are placed on KEGG's reference pathway by orthology. The organism may not use every step.
Class: Metabolism > Glycan biosynthesis and metabolism

Cell surface proteins can be attached to the cell membrane via the glycolipid structure called glycosylphosphatidylinositol (GPI) anchor. Hundreds of GPI-anchored proteins have been identified in many eukaryotes ranging from protozoa and fungi to mammals. All protein-linked GPI anchors share a common core structure, characterized by the substructure Man (a1-4) GlcN (a1-6) myo-inositol-1P-lipid. Biosynthesis of GPI anchors proceeds in three stages: (i) preassembly of a GPI precursor in the ER membrane, (ii) attachment of the GPI to the C-terminus of a newly synthesized protein in the lumen of the ER, and (iii) lipid remodeling and/or carbohydrate side-chain modifications in the ER and the Golgi. Defects of GPI anchor biosynthesis gene result in a genetic disorder, paroxysmal nocturnal hemoglobinuria.

GPI-anchor biosynthesis, core oligosaccharide (module M00065, partly present)
(1) 1-Phosphatidyl-D-myo-inositol => (GlcNAc)1 (Ino-P)1. UDP-N-acetyl-D-glucosamine + 1-Phosphatidyl-D-myo-inositol <=> UDP + G00143 (R05916, EC 2.4.1.198). Catalysed by phosphatidylinositol N-acetylglucosaminyltransferase subunit A: 109001053; phosphatidylinositol N-acetylglucosaminyltransferase subunit H: 109019781; phosphatidylinositol N-acetylglucosaminyltransferase subunit C: 109011231, 109018462; phosphatidylinositol N-acetylglucosaminyltransferase subunit Q: 108988411; phosphatidylinositol N-acetylglucosaminyltransferase subunit P: 108989658, 109008034; dolichol phosphate-mannose biosynthesis regulatory protein: 108982248, 108982615.
(2) (GlcNAc)1 (Ino-P)1 => (GlcN)1 (Ino-P)1. G00143 + H2O <=> G00144 + Acetate (R05917, EC 3.5.1.89). Catalysed by N-acetylglucosaminylphosphatidylinositol deacetylase: 108993226, 109012096.
(3) (GlcN)1 (Ino-P)1 => (GlcN)1 (Ino(acyl)-P)1. G00144 + Palmitoyl-CoA <=> G00145 + CoA (R05918, EC 2.3.-.-). Catalysed by glucosaminylphosphatidylinositol acyltransferase: 108982023.
(4) (GlcN)1 (Ino(acyl)-P)1 => (GlcN)1 (Ino(acyl)-P)1 (Man)1. Dolichyl phosphate D-mannose + G00145 <=> Dolichyl phosphate + G00146 (R05919, EC 2.4.1.-). Catalysed by GPI mannosyltransferase 1 subunit M: 109012297; GPI mannosyltransferase 1 subunit X: 108982622.
(5) (GlcN)1 (Ino(acyl)-P)1 (Man)1 <=> (GlcN)1 (Ino(acyl)-P)1 (Man)2. G00146 + Dolichyl phosphate D-mannose <=> G13128 + Dolichyl phosphate (R12350, EC 2.4.1.-). Catalysed by GPI mannosyltransferase 2: 109001663.
(6) (GlcN)1 (Ino(acyl)-P)1 (Man)2 <=> (GlcN)1 (Ino(acyl)-P)1 (Man)2 (EtN)1 (P)1. G13128 + Phosphatidylethanolamine <=> G00148 + 1,2-Diacyl-sn-glycerol (R12351, EC 2.7.-.-). Catalysed by GPI ethanolamine phosphate transferase 1: 108992871.
(7) (GlcN)1 (Ino(acyl)-P)1 (Man)2 (EtN)1 (P)1 => (GlcN)1 (Ino(acyl)-P)1 (Man)3 (EtN)1 (P)1. Dolichyl phosphate D-mannose + G00148 <=> Dolichyl phosphate + G00149 (R05922, EC 2.4.1.-). Catalysed by GPI mannosyltransferase 3: 108998902.
(8) (GlcN)1 (Ino(acyl)-P)1 (Man)3 (EtN)1 (P)1 => (GlcN)1 (Ino(acyl)-P)1 (Man)3 (EtN)2 (P)2. Phosphatidylethanolamine + G00149 <=> 1,2-Diacyl-sn-glycerol + G13044 (R08107, EC 2.7.-.-). Catalysed by GPI ethanolamine phosphate transferase 2/3 subunit F: 108996478, 109010983; GPI ethanolamine phosphate transferase 3 subunit O: 109020158.
(9) (GlcN)1 (Ino(acyl)-P)1 (Man)3 (EtN)2 (P)2 => (GlcN)1 (Ino(acyl)-P)1 (Man)3 (EtN)3 (P)3. Phosphatidylethanolamine + G13044 <=> 1,2-Diacyl-sn-glycerol + G13152 (R12702, EC 2.7.-.-). Catalysed by GPI ethanolamine phosphate transferase 2/3 subunit F: 108996478, 109010983; ethanolamine phosphate transferase 2 subunit G: 108980326.

GPI-anchor remodeling (module M00983, partly present)
(1) C22970 => C22971. C22970 + H2O <=> C22971 + Hexadecanoic acid (R13398, EC 3.-.-.-). Catalysed by GPI inositol-deacylase: 109010443.
(2) C22971 => C22963. C22971 + H2O <=> C22963 + Ethanolamine phosphate (R13399, EC 3.1.-.-). Catalysed by ethanolamine phosphate phosphodiesterase: 109001367.
(3) C22963 => C22964. C22963 + H2O <=> C22964 + Unsaturated fatty acid (R13394, EC 3.1.1.-). Catalysed by post-GPI attachment to proteins factor 3: 108983288, 108987179, 108998584.
(4) C22964 => C22965. Reaction R13396. No gene is listed for this step.

Further reactions
- (GlcN)1 (Ino(acyl)-P)1 (Man)4 (EtN)1 (P)1 + Phosphatidylethanolamine => (GlcN)1 (Ino(acyl)-P)1 (Man)4 (EtN)2 (P)2. Phosphatidylethanolamine + G00140 <=> 1,2-Diacyl-sn-glycerol + G00141 (R05923, EC 2.7.-.-). Catalysed by GPI ethanolamine phosphate transferase 2/3 subunit F: 108996478, 109010983; GPI ethanolamine phosphate transferase 3 subunit O: 109020158.
- (GlcN)1 (Ino(acyl)-P)1 (Man)4 (EtN)2 (P)2 + Phosphatidylethanolamine => (GlcN)1 (Ino(acyl)-P)1 (Man)4 (EtN)3 (P)3. Phosphatidylethanolamine + G00141 <=> 1,2-Diacyl-sn-glycerol + G00151 (R05924, EC 2.7.-.-). Catalysed by GPI ethanolamine phosphate transferase 2/3 subunit F: 108996478, 109010983; ethanolamine phosphate transferase 2 subunit G: 108980326.
- C22972 => Hexadecanoic acid + C22966. C22972 + H2O <=> C22966 + Hexadecanoic acid (R12687, EC 3.-.-.-). Catalysed by GPI inositol-deacylase: 109010443.
- C22966 => C22967. C22966 + H2O <=> C22967 + Unsaturated fatty acid (R13395, EC 3.1.1.-). Catalysed by post-GPI attachment to proteins factor 3: 108983288, 108987179, 108998584.
- Cerotoyl-CoA + C22967 => C22968. C22967 + Cerotoyl-CoA <=> C22968 + CoA (R13397). Catalysed by membrane-bound O-acyltransferase GUP1_2: 108980963.

Other genes on the map
- 109006968: glycosylphosphatidylinositol anchor attachment 1 protein isoform X1 [K05289]
- 109000368: putative GPI-anchor transamidase isoform X1 [K05290]
- 109011130: GPI transamidase component PIG-S [K05291]
- 109011120: GPI transamidase component PIG-T [K05292]
- 108984433: phosphatidylinositol glycan anchor biosynthesis class U protein isoform X1 [K05293]
